Regulation of endogenous retroelements by KRAB-ZFP proteins

Organism: Xenopus tropicalis
Source: Reactome R-XTR-9843940; GO: transposable element silencing by heterochromatin formation (GO:0141005)

Inferred computationally, by protein orthology, from the curated human pathway; names of forms and residue numbers follow that pathway's proteins.

Part of: Regulation of endogenous retroelements

Evidence (PubMed): 28935117, 25274305, 27852650, 37730438, 8769649, 16606702, 11959841, 29728366, 28765213, 24162661, 21784874, 28273063, 11230151

Steps (the source gives no order):

(1) SETDB1 in ATF7IP:SETDB1:SUMO2-6K-TRIM28:KRAB-ZFP:retroelement trimethylates lysine-9 of histone H3 in nucleosomes
Inputs: 6 SAM + ATF7IP:SETDB1:SUMO2-6K-TRIM28:KRAB-ZFP:retroelement chromatin
Outputs: 6 SAH + ATF7IP:SETDB1:SUMO2-6K-TRIM28:KRAB-ZFP:retroelement chromatin with H3K9me3
Takes place in: nucleoplasm
Catalysed by: ATF7IP:SETDB1:SUMO2-6K-TRIM28:KRAB-ZFP:retroelement chromatin, histone H3 methyltransferase activity (active unit: SETDB1)
Where:
  SAM = S-adenosyl-L-methionine zwitterion
  ATF7IP:SETDB1:SUMO2-6K-TRIM28:KRAB-ZFP:retroelement chromatin = complex of 2 Ghost homologue of SUMO2-K554,K575,K676,K750,K779,K804-TRIM28, KRAB-ZFP:retroelement chromatin, ATF7IP:SETDB1
  KRAB-ZFP:retroelement chromatin = complex of ZNFs that bind retroelements, Retroelement chromatin
  ZNFs that bind retroelements = any of Homologues of ZNF93, LOC100486202, Homologues of ZNF28, Homologues of ZNF317, Homologues of ZNF320, Homologues of ZNF382, Homologues of ZNF425, Homologues of ZNF454, Homologues of ZNF534, Homologues of ZNF610, Homologues of ZNF649, Homologues of ZNF669, ZNF708, Homologues of ZNF765, znf397, Homologues of ZNF816
  Homologues of ZNF93 = any of LOC101732786(1-620), znf16(1-620), znf850(1-620)
  Homologues of ZNF28 = any of LOC101732786(1-718), znf16(1-718), znf850(1-718)
  Homologues of ZNF317 = any of LOC101732786(1-595), znf16(1-595), znf850(1-595)
  Homologues of ZNF320 = any of LOC101732786(1-509), znf16(1-509), znf850(1-509)
  Homologues of ZNF382 = any of LOC100493787(1-550), znf883l(1-550), zfp1(1-550), znf526(1-550)
  Homologues of ZNF425 = any of znf853, LOC116411620, LOC100490457, znf420
  Homologues of ZNF454 = any of LOC101732786(1-522), znf16(1-522), znf850(1-522)
  Homologues of ZNF534 = any of LOC101732786(1-674), znf16(1-674), znf850(1-674)
  Homologues of ZNF610 = any of LOC101732786(1-462), znf16(1-462), znf850(1-462)
  Homologues of ZNF649 = any of LOC100493787(1-505), znf883l(1-505), zfp1(1-505), znf526(1-505)
  Homologues of ZNF669 = any of ZNF669 (znf324b), znf268
  Homologues of ZNF765 = any of LOC101732786(1-523), znf16(1-523), znf850(1-523)
  Homologues of ZNF816 = any of LOC101732786(1-651), znf16(1-651), znf850(1-651)
  Retroelement chromatin = complex of Nucleosome, Ghost homologue of Retroelements repressed by KRAB-ZFPs
  Nucleosome = complex of 2 h4c3, 2 Histone H2B, 2 Histone H2A, 2 Ghost homologue of Histone H3
  Histone H2B = any of h2bc11, Homologues of HIST3H2BB
  Homologues of HIST3H2BB = any of LOC100498553, LOC116411635, h2bc21, LOC100486870, h2bc11
  Histone H2A = any of h2ac17, Homologues of HIST1H2AB, Homologues of HIST1H2AJ, LOC100486672(2-129)
  Homologues of HIST1H2AB = any of LOC100487067(2-130), LOC100485548, LOC100487632(2-130), LOC116407737(2-130), h2ac13, LOC116411633, h2ax.2
  Homologues of HIST1H2AJ = any of LOC100487067(2-128), LOC100487632(2-128), LOC116407737(2-128)
  ATF7IP:SETDB1 = complex of ATF7IP, SETDB1
  SAH = S-adenosyl-L-homocysteine zwitterion
  ATF7IP:SETDB1:SUMO2-6K-TRIM28:KRAB-ZFP:retroelement chromatin with H3K9me3 = complex of 2 Ghost homologue of SUMO2-K554,K575,K676,K750,K779,K804-TRIM28, KRAB-ZFP:retroelement chromatin with H3K9me3, ATF7IP:SETDB1
  KRAB-ZFP:retroelement chromatin with H3K9me3 = complex of Retroelement chromatin with H3K9me3, ZNFs that bind retroelements
  Retroelement chromatin with H3K9me3 = complex of Ghost homologue of Retroelements repressed by KRAB-ZFPs, Nucleosome with H3K9me3
  Nucleosome with H3K9me3 = complex of 2 h4c3, 2 Histone H2B, 2 Histone H2A, 2 Ghost homologue of H3K9me3
Evidence (PubMed): 20221260, 31576654, 33256805, 26813693, 14536086, 23293284, 11959841, 21624812, 20164836, 20075919

(2) KRAB-ZFP binds retroelement DNA in chromatin
Inputs: ZNFs that bind retroelements + Retroelement chromatin
Outputs: KRAB-ZFP:retroelement chromatin
Takes place in: nucleoplasm
Evidence (PubMed): 25274305, 29146583, 27852650, 2028256, 35179489, 35315771, 37730438, 25690854, 28273063, 31006620

Participating genes (33): A0A803JPG8, LOC100485548, LOC100486202, LOC100486672, LOC100486870, LOC100487067, LOC100487632, LOC100490457, LOC100493787, LOC100498553, LOC101732786, LOC116407737, LOC116411620, LOC116411633, LOC116411635, atf7ip, h2ac13, h2ac17, h2ax.2, h2bc11, h2bc21, h4c3, setdb1, zfp1, znf16, znf268, znf324b, znf397, znf420, znf526, znf850, znf853, znf883l